A KEGG organism pathway
Organism: Xenia sp. Carnegie-2017 (soft corals) (Eukaryotes > Animals > other Eumetazoa > Cnidarians)
Derived from the reference map by orthology, which does not show that the pathway is active here.

[Reaction sequence 1]
1. L-Methionine => S-Adenosyl-L-methionine. Orthophosphate + Diphosphate + S-Adenosyl-L-methionine <=> ATP + L-Methionine + H2O (R00177, EC 2.5.1.6). Catalysed by S-adenosylmethionine synthetase: 124453629.
2. S-Adenosyl-L-methionine => S-Adenosyl-L-homocysteine. S-Adenosyl-L-methionine + DNA cytosine <=> S-Adenosyl-L-homocysteine + 5-Methylcytosine in DNA (R04858, EC 2.1.1.37). Catalysed by DNA (cytosine-5)-methyltransferase 3: 124454648.
3. S-Adenosyl-L-homocysteine => L-Homocysteine. S-Adenosyl-L-homocysteine + H2O <=> Adenosine + L-Homocysteine (R00192, EC 3.13.2.1). Catalysed by adenosylhomocysteinase: 124435396, 124436994.
4. L-Serine + L-Homocysteine => L-Cystathionine. L-Serine + L-Homocysteine <=> L-Cystathionine + H2O (R01290, EC 4.2.1.22). Catalysed by cystathionine beta-synthase: 124446483.

[Reaction sequence 2 (genes listed for only part of it)]
1. L-Methionine => S-Adenosyl-L-methionine. Reaction R00177 (124453629), as in step 1 of reaction sequence 1.
2. S-Adenosyl-L-methionine => S-Adenosylmethioninamine. S-Adenosyl-L-methionine + H+ <=> S-Adenosylmethioninamine + CO2 (R00178, EC 4.1.1.50). Catalysed by S-adenosylmethionine decarboxylase: 124442289.
3. S-Adenosylmethioninamine => 5'-Methylthioadenosine. S-Adenosylmethioninamine + Putrescine <=> 5'-Methylthioadenosine + Spermidine (R01920, EC 2.5.1.16). Catalysed by spermidine synthase: 124443975.
4. 5'-Methylthioadenosine => 5-Methylthio-D-ribose. Reaction R01401. No gene is listed for this step.
5. 5-Methylthio-D-ribose => S-Methyl-5-thio-D-ribose 1-phosphate. Reaction R04143. No gene is listed for this step.
  Alternative to steps 4-5: 5'-Methylthioadenosine => S-Methyl-5-thio-D-ribose 1-phosphate. 5'-Methylthioadenosine + Orthophosphate <=> Adenine + S-Methyl-5-thio-D-ribose 1-phosphate (R01402, EC 2.4.2.28). Catalysed by 5'-methylthioadenosine phosphorylase: 124442462.
6. S-Methyl-5-thio-D-ribose 1-phosphate <=> S-Methyl-5-thio-D-ribulose 1-phosphate (R04420, EC 5.3.1.23). Catalysed by methylthioribose-1-phosphate isomerase: 124452921.
7. S-Methyl-5-thio-D-ribulose 1-phosphate => 2,3-Diketo-5-methylthiopentyl-1-phosphate. S-Methyl-5-thio-D-ribulose 1-phosphate <=> 2,3-Diketo-5-methylthiopentyl-1-phosphate + H2O (R07392, EC 4.2.1.109). Catalysed by methylthioribulose-1-phosphate dehydratase: 124439446, 124458038.
8. 2,3-Diketo-5-methylthiopentyl-1-phosphate => 2-Hydroxy-3-keto-5-methylthiopentenyl-1-phosphate. Reaction R07393. No gene is listed for this step.
9. 2-Hydroxy-3-keto-5-methylthiopentenyl-1-phosphate => 1,2-Dihydroxy-5-(methylthio)pent-1-en-3-one. Reaction R07394. No gene is listed for this step.
10. 1,2-Dihydroxy-5-(methylthio)pent-1-en-3-one => 4-Methylthio-2-oxobutanoic acid. Reaction R07364. No gene is listed for this step.
11. 4-Methylthio-2-oxobutanoic acid => L-Methionine. 4-Methylthio-2-oxobutanoic acid + L-Glutamate <=> L-Methionine + 2-Oxoglutarate (R07396, EC 2.6.1.5). Catalysed by tyrosine aminotransferase: 124436093, 124436602, 124437500, 124437501, 124448997, 124449634.

[Further reactions]
  L-Cystathionine => L-Homocysteine. L-Cystathionine + H2O <=> L-Homocysteine + Ammonia + Pyruvate (R01286, EC 4.4.1.13). Catalysed by kynurenine---oxoglutarate transaminase / cysteine-S-conjugate beta-lyase / glutamine---phenylpyruvate transaminase: 124439527.
  L-Homocysteine => L-Methionine. 5-Methyltetrahydrofolate + L-Homocysteine <=> Tetrahydrofolate + L-Methionine (R00946, EC 2.1.1.13). Catalysed by 5-methyltetrahydrofolate--homocysteine methyltransferase: 124441816.
  L-Cystathionine <=> L-Cysteine. L-Cystathionine + H2O <=> L-Cysteine + Ammonia + 2-Oxobutanoate (R01001, EC 4.4.1.1). Catalysed by cystathionine gamma-lyase: 124439926.
  O-Acetyl-L-serine + Hydrogen sulfide => L-Cysteine. O-Acetyl-L-serine + Hydrogen sulfide <=> L-Cysteine + Acetate (R00897, EC 2.5.1.47). Catalysed by cysteine synthase: 124452590.
  4-Methylthio-2-oxobutanoic acid => L-Methionine. L-Methionine + H2O + Oxygen <=> 4-Methylthio-2-oxobutanoic acid + Ammonia + Hydrogen peroxide (R00648, EC 1.4.3.2). Catalysed by L-amino-acid oxidase: 124445263, 124439720, 124454201, 124454202, 124454222, 124454577, 124454760, 124455753, 124456649.
  L-Homocysteine => L-Methionine. Betaine + L-Homocysteine <=> N,N-Dimethylglycine + L-Methionine (R02821, EC 2.1.1.5). Catalysed by betaine-homocysteine S-methyltransferase: 124453110, 124455543.
  2-Oxobutanoate <=> (S)-2-Aminobutanoate. (S)-2-Aminobutanoate + 2-Oxoglutarate <=> 2-Oxobutanoate + L-Glutamate (R10991, EC 2.6.1.42). Catalysed by branched-chain amino acid aminotransferase: 124457163, 124457164, 124457792.
  (S)-2-Aminobutanoate => gamma-L-Glutamyl-L-2-aminobutyrate. ATP + L-Glutamate + (S)-2-Aminobutanoate <=> ADP + Orthophosphate + gamma-L-Glutamyl-L-2-aminobutyrate (R10993, EC 6.3.2.2). Catalysed by glutamate---cysteine ligase regulatory subunit: 124438511.
  gamma-L-Glutamyl-L-2-aminobutyrate => Ophthalmate. ATP + gamma-L-Glutamyl-L-2-aminobutyrate + Glycine <=> ADP + Orthophosphate + Ophthalmate (R10994, EC 6.3.2.3). Catalysed by glutathione synthase: 124436919.
  2-Oxobutanoate <=> (S)-2-Aminobutanoate. L-Alanine + 2-Oxobutanoate <=> Pyruvate + (S)-2-Aminobutanoate (R10992, EC 2.6.1.44). Catalysed by alanine-glyoxylate transaminase / (R)-3-amino-2-methylpropionate-pyruvate transaminase: 124437530.
  L-Cysteine <=> Pyruvate. L-Cysteine + H2O <=> Hydrogen sulfide + Pyruvate + Ammonia (R00782, EC 4.4.1.1, 4.4.1.13). Catalysed by kynurenine---oxoglutarate transaminase / cysteine-S-conjugate beta-lyase / glutamine---phenylpyruvate transaminase: 124439527; cystathionine gamma-lyase: 124439926.
  L-Cysteine => 3-Sulfino-L-alanine. L-Cysteine + Oxygen <=> 3-Sulfino-L-alanine (R00893, EC 1.13.11.20). Catalysed by cysteine dioxygenase: 124450988.
  3-Sulfino-L-alanine => 3-Sulfinylpyruvate. 3-Sulfino-L-alanine + 2-Oxoglutarate <=> 3-Sulfinylpyruvate + L-Glutamate (R02619, EC 2.6.1.1). Catalysed by aspartate aminotransferase, cytoplasmic: 124444660; aspartate aminotransferase, mitochondrial: 124436797.
  L-Cysteine <=> Mercaptopyruvate. L-Cysteine + 2-Oxoglutarate <=> Mercaptopyruvate + Glutamate (R00896, EC 2.6.1.1). Catalysed by aspartate aminotransferase, cytoplasmic: 124444660; aspartate aminotransferase, mitochondrial: 124436797.
  L-Cysteate <=> 3-Sulfopyruvate. L-Cysteate + 2-Oxoglutarate <=> 3-Sulfopyruvate + L-Glutamate (R02433, EC 2.6.1.1). Catalysed by aspartate aminotransferase, cytoplasmic: 124444660; aspartate aminotransferase, mitochondrial: 124436797.
  L-Cystine => Thiocysteine. L-Cystine + H2O <=> Pyruvate + Ammonia + Thiocysteine (R02408, EC 4.4.1.1, 4.4.1.13). Catalysed by kynurenine---oxoglutarate transaminase / cysteine-S-conjugate beta-lyase / glutamine---phenylpyruvate transaminase: 124439527; cystathionine gamma-lyase: 124439926.
  L-Serine => Dehydroalanine. L-Serine <=> Dehydroalanine + H2O (R00590, EC 4.3.1.17). Catalysed by L-serine/L-threonine ammonia-lyase: 124433737.
  O-Phospho-L-serine <=> 3-Phosphonooxypyruvate. O-Phospho-L-serine + 2-Oxoglutarate <=> 3-Phosphonooxypyruvate + L-Glutamate (R04173, EC 2.6.1.52). Catalysed by phosphoserine aminotransferase: 124450983.
  3-Phosphonooxypyruvate <=> 3-Phospho-D-glycerate. 3-Phospho-D-glycerate + NAD+ <=> 3-Phosphonooxypyruvate + NADH + H+ (R01513, EC 1.1.1.95). Catalysed by D-3-phosphoglycerate dehydrogenase / 2-oxoglutarate reductase: 124440697.
  O-Phospho-L-serine => L-Cysteine. O-Phospho-L-serine + Hydrogen sulfide <=> L-Cysteine + Orthophosphate (R07274, EC 2.5.1.47). Catalysed by cysteine synthase: 124452590.
  (2R)-3-Sulfolactate <=> 3-Sulfopyruvate. (2R)-3-Sulfolactate + NAD+ <=> 3-Sulfopyruvate + NADH + H+ (R07136, EC 1.1.1.37). Catalysed by malate dehydrogenase: 124442753; malate dehydrogenase: 124435551, 124449322.

[Compounds on the reference map, across all species]
S-Adenosyl-L-methionine; S-Adenosyl-L-homocysteine; Pyruvate; L-Alanine; L-Aspartate; Glutathione; Sulfate; L-Serine; L-Methionine; Sulfite; L-Cysteine; 2-Oxobutanoate; L-Homocysteine; 5'-Methylthioadenosine; 3-Phospho-D-glycerate; L-Homoserine; Hydrogen sulfide; Methanethiol; L-Aspartate 4-semialdehyde; L-Cystine; L-Cysteate; 3-Sulfino-L-alanine; D-Cysteine; Mercaptopyruvate; O-Acetyl-L-serine; O-Phospho-L-serine; O-Acetyl-L-homoserine; O-Succinyl-L-homoserine; S-Adenosylmethioninamine; 4-Methylthio-2-oxobutanoic acid; 1-Aminocyclopropane-1-carboxylate; L-Homocystine; Thiocysteine; Dehydroalanine; L-Cystathionine; (S)-2-Aminobutanoate; L-Methionine S-oxide; 4-Phospho-L-aspartate; 5-Methylthio-D-ribose; N-Formylmethionine; 3-Phosphonooxypyruvate; S-Inosyl-L-homocysteine; S-Ribosyl-L-homocysteine; S-Methyl-5-thio-D-ribose 1-phosphate; S-Methyl-5-thio-D-ribulose 1-phosphate; Nicotianamine; Aminoacyl-L-methionine; S-Glutathionyl-L-cysteine; 3-Sulfinylpyruvate; 3-Sulfopyruvate; 3-Mercaptolactate; S-Sulfo-L-cysteine; Ethylene; 3-(Methylthio)propanoate; Sulfur dioxide; 1-Deoxy-D-xylulose 5-phosphate; HSO3-; (S)-3-Sulfolactate; (2R)-3-Sulfolactate; 1,2-Dihydroxy-5-(methylthio)pent-1-en-3-one; 2,3-Diketo-5-methylthiopentyl-1-phosphate; 2-Hydroxy-3-keto-5-methylthiopentenyl-1-phosphate; N-Acyl-L-homoserine lactone; 5'-S-Methyl-5'-thioinosine; gamma-L-Glutamyl-L-2-aminobutyrate; Ophthalmate; S-Methyl-1-thio-D-xylulose 5-phosphate

Name of this pathway: Cysteine and methionine metabolism - Xenia sp. Carnegie-2017 (soft corals)
KEGG pathway xen00270
Class: Metabolism > Amino acid metabolism

Cysteine and methionine are sulfur-containing amino acids. Cysteine is synthesized from serine through different pathways in different organism groups. In bacteria and plants, cysteine is converted from serine (via acetylserine) by transfer of hydrogen sulfide. In animals, methionine-derived homocysteine is used as sulfur source and its condensation product with serine (cystathionine) is converted to cysteine. Cysteine is metabolized to pyruvate in multiple routes. Methionine is an essential amino acid, which animals cannot synthesize. In bacteria and plants, methionine is synthesized from aspartate. S-Adenosylmethionine (SAM), synthesized from methionine and ATP, is a methyl group donor in many important transfer reactions including DNA methylation for regulation of gene expression. SAM may also be used to regenerate methionine in the methionine salvage pathway.

[Modules complete in this genome]
  Methionine degradation (M00035)
  Cysteine biosynthesis, homocysteine + serine => cysteine (M00338)

[Related pathways]
  Glycolysis / Gluconeogenesis; Alanine, aspartate and glutamate metabolism; Glycine, serine and threonine metabolism; Valine, leucine and isoleucine biosynthesis; Taurine and hypotaurine metabolism; Glutathione metabolism; Pyruvate metabolism; Propanoate metabolism; Pantothenate and CoA biosynthesis; Terpenoid backbone biosynthesis; Sulfur metabolism
